Organism: Tsukamurella conjunctivitidis. Proteins placed by automatic annotation (unreviewed entries).

Other members. Genes: FK530_20145 (A0A5C5RWS4), pgsA (FK530_11070, A0A5C5S2L3)

Pathway: phospholipid metabolism (lipid metabolism) in Tsukamurella conjunctivitidis.
